Organism: Lonsdalea britannica 477, genome GCF_003515985.1 (Gammaproteobacteria); 8 of 9 orthologous groups of one pathway present.

- LpxA, Acyl-[acyl carrier protein]--UDP-N-acetylglucosamine O-acyltransferase (COG1043; EC 2.3.1.129): CKQ53_RS09310 (WP_085653108.1, 262 aa)
- LpxC, UDP-3-O-acyl-N-acetylglucosamine deacetylase (COG0774; EC 3.5.1.108): CKQ53_RS02435 (WP_074728283.1, 305 aa)
- LpxD, UDP-3-O-[3-hydroxymyristoyl] glucosamine N-acyltransferase (COG1044; EC 2.3.1.191): CKQ53_RS09300 (WP_094117759.1, 340 aa)
- LpxB, Lipid A disaccharide synthetase (COG0763; EC 2.4.1.182): CKQ53_RS09315 (WP_094117758.1, 381 aa)
- LpxK, Tetraacyldisaccharide-1-P 4'-kinase (Lipid A 4'-kinase) (COG1663; EC 2.7.1.130): CKQ53_RS15175 (WP_094117516.1, 335 aa)
- KdsB, CMP-2-keto-3-deoxyoctulosonic acid synthetase (COG1212; EC 2.7.7.38): CKQ53_RS15165 (WP_085651663.1, 250 aa)
- KdtA, 3-deoxy-D-manno-octulosonic-acid transferase (COG1519; EC 2.4.99.12;EC 2.4.99.13): CKQ53_RS05920 (WP_085650756.1, 425 aa)
- LpxP, Palmitoleoyl-ACP: Kdo2-lipid-IV acyltransferase (COG1560; EC 2.3.1.242): CKQ53_RS08450 (WP_085651331.1, 308 aa), CKQ53_RS11825 (WP_085651938.1, 309 aa), CKQ53_RS12220 (WP_085650894.1, 306 aa), CKQ53_RS14945 (WP_085651964.1, 320 aa)
Not found in this genome: KdsA (COG2877)

Pathway or system: Lipid A biosynthesis.
